One subsystem of Path2Models BMID000000140833, a genome-scale metabolic model of Populus trichocarpa: 1 reaction and 20 genes.
The model assigns no subsystems; reactions are grouped by the KEGG pathway of their KEGG reaction, so a group may be only a fragment of its pathway. Arrows are two-way because the pipeline did not curate directions.

1. L-tyrosine:2-oxoglutarate aminotransferase, EC 2.6.1.1, 2.6.1.5, 2.6.1.57, 2.6.1.9
   2-oxoglutarate + L-tyrosine zwitterion <=> 3-(4-hydroxyphenyl)pyruvate + L-glutamate  (intracellular)
   Genes: POPTR_562159 or POPTR_562160 or POPTR_562161 or POPTR_568851 or POPTR_582454 or POPTR_594645 or POPTR_594647 or POPTR_672102 or POPTR_680943 or POPTR_836654 or POPTR_654206 or POPTR_760138 or POPTR_819550 or POPTR_819551 or POPTR_819830 or POPTR_835828 or POPTR_835881 or POPTR_867679 or POPTR_896773 or POPTR_287731

Subsystem: Novobiocin biosynthesis